Organism: Chauna torquata. Proteins placed by automatic annotation (unreviewed entries).

Member: trimethyllysine dioxygenase (EC 1.14.11.8). Genes: Tmlhe (CHATOR_R03784, A0A7L0JVA0)
  N(6),N(6),N(6)-trimethyl-L-lysine + 2-oxoglutarate + O2 = (3S)-3-hydroxy-N(6),N(6),N(6)-trimethyl-L-lysine + succinate + CO2 [RHEA:14181]
Member: gamma-butyrobetaine dioxygenase (EC 1.14.11.1). Genes: Bbox1 (CHATOR_R09344, A0A7L0KFK3)
  4-(trimethylamino)butanoate + 2-oxoglutarate + O2 = carnitine + succinate + CO2 [RHEA:24028]

Pathway: carnitine biosynthesis (amine and polyamine biosynthesis) in Chauna torquata.
